Organism: Trochodendron aralioides
Source: MapMan bin assignment (PLAZA 5.0)

Component NDUFB1 (2):
TAR626G0394, TAR627G0003

Component NDUFB2 (2):
TAR381G1678 TAR376G1175

Component NDUFB3 (1):
TAR628G1233

Component NDUFB4 (2):
TAR383G0493, TAR626G1073

Component NDUFB7 (2):
TAR295G0002, TAR622G1295

Component NDUFB8 (1):
TAR374G1281

Component NDUFB9 (1):
TAR376G0297

Component NDUFB10 (2):
TAR374G1478, TAR371G0608

Component NDUFB11 (1):
TAR623G0603

MapMan bin: Cellular respiration > oxidative phosphorylation > NADH dehydrogenase complex > non-core modules > beta subcomplex
Identifier: 2.4.1.4.2
Parent bin: Cellular respiration > oxidative phosphorylation > NADH dehydrogenase complex > non-core modules
Child terms with annotated genes: Cellular respiration > oxidative phosphorylation > NADH dehydrogenase complex > non-core modules > beta subcomplex > component NDUFB1 (2); Cellular respiration > oxidative phosphorylation > NADH dehydrogenase complex > non-core modules > beta subcomplex > component NDUFB2 (2); Cellular respiration > oxidative phosphorylation > NADH dehydrogenase complex > non-core modules > beta subcomplex > component NDUFB3 (1); Cellular respiration > oxidative phosphorylation > NADH dehydrogenase complex > non-core modules > beta subcomplex > component NDUFB4 (2); Cellular respiration > oxidative phosphorylation > NADH dehydrogenase complex > non-core modules > beta subcomplex > component NDUFB7 (2); Cellular respiration > oxidative phosphorylation > NADH dehydrogenase complex > non-core modules > beta subcomplex > component NDUFB8 (1); Cellular respiration > oxidative phosphorylation > NADH dehydrogenase complex > non-core modules > beta subcomplex > component NDUFB9 (1); Cellular respiration > oxidative phosphorylation > NADH dehydrogenase complex > non-core modules > beta subcomplex > component NDUFB10 (2); Cellular respiration > oxidative phosphorylation > NADH dehydrogenase complex > non-core modules > beta subcomplex > component NDUFB11 (1)
